# Bacterial secretion system - Nonomuraea fuscirosea
KEGG pathway nfs03070
Organism: Nonomuraea fuscirosea (Prokaryotes > Bacteria > Actinomycetota > Nonomuraea)
Derived from the reference map by orthology, which does not show that the pathway is active here.
Class: Environmental Information Processing > Membrane transport

Genes
secD (OIE67_11715): protein translocase subunit SecD [K03072]
secD (OIE67_10585): protein translocase subunit SecD [K12257]
secF (OIE67_11720): protein translocase subunit SecF [K03074]
secE (OIE67_42375): preprotein translocase subunit SecE [K03073]
secG (OIE67_12370): preprotein translocase subunit SecG [K03075]
secY (OIE67_29795): preprotein translocase subunit SecY [K03076]
secY (OIE67_42170): preprotein translocase subunit SecY [K03076]
yajC (OIE67_11710): preprotein translocase subunit YajC [K03210]
yidC (OIE67_47650): membrane protein insertase YidC [K03217]
yidC (OIE67_48380): membrane protein insertase YidC [K03217]
secA2 (OIE67_01890): accessory Sec system translocase SecA2 [K03070; EC 7.4.2.8]
secA (OIE67_40190): preprotein translocase subunit SecA [K03070; EC 7.4.2.8]
ftsY (OIE67_01440): signal recognition particle-docking protein FtsY [K03110]
ffh (OIE67_37030): signal recognition particle protein [K03106; EC 3.6.5.4]
tatA (OIE67_13380): Sec-independent protein translocase subunit TatA [K03116]
OIE67_54965: sec-independent translocase [K03117]
tatC (OIE67_13385): twin-arginine translocase subunit TatC [K03118]
